A KEGG organism pathway
Organism: Monosiga brevicollis (Eukaryotes > Protists > other Opisthokonta > Choanoflagellates)
Projected from a reference pathway through KEGG orthologs, so not all of it need apply to this organism.

Reaction sequence 1 (genes listed for only part of it):
1) Dolichyl phosphate => N-Acetyl-D-glucosaminyldiphosphodolichol. UDP-N-acetyl-alpha-D-glucosamine + Dolichyl phosphate <=> UMP + N-Acetyl-D-glucosaminyldiphosphodolichol (R05969, EC 2.7.8.15). Catalysed by UDP-N-acetylglucosamine--dolichyl-phosphate N-acetylglucosaminephosphotransferase: MONBRDRAFT_18170.
2) N-Acetyl-D-glucosaminyldiphosphodolichol => N,N'-Chitobiosyldiphosphodolichol. UDP-N-acetyl-D-glucosamine + N-Acetyl-D-glucosaminyldiphosphodolichol <=> UDP + N,N'-Chitobiosyldiphosphodolichol (R05970, EC 2.4.1.141). Catalysed by beta-1,4-N-acetylglucosaminyltransferase: MONBRDRAFT_13897; beta-1,4-N-acetylglucosaminyltransferase: MONBRDRAFT_28936.
3) N,N'-Chitobiosyldiphosphodolichol => (GlcNAc)2 (Man)1 (PP-Dol)1. GDP-D-mannose + N,N'-Chitobiosyldiphosphodolichol <=> GDP + G00003 (R05972, EC 2.4.1.142). Catalysed by beta-1,4-mannosyltransferase: MONBRDRAFT_29828.
4) (GlcNAc)2 (Man)1 (PP-Dol)1 => (GlcNAc)2 (Man)2 (PP-Dol)1. Reaction R05973. No gene is listed for this step.
5) (GlcNAc)2 (Man)2 (PP-Dol)1 => (GlcNAc)2 (Man)3 (PP-Dol)1. Reaction R06238. No gene is listed for this step.
6) (GlcNAc)2 (Man)3 (PP-Dol)1 => (GlcNAc)2 (Man)4 (PP-Dol)1. G00005 + GDP-D-mannose <=> G10526 + GDP (R06127, EC 2.4.1.131). Catalysed by alpha-1,2-mannosyltransferase: MONBRDRAFT_27085.
7) (GlcNAc)2 (Man)4 (PP-Dol)1 => (GlcNAc)2 (Man)5 (PP-Dol)1. G10526 + GDP-D-mannose <=> G00006 + GDP (R06128, EC 2.4.1.131). Catalysed by alpha-1,2-mannosyltransferase: MONBRDRAFT_27085.
8) (GlcNAc)2 (Man)5 (PP-Dol)1 => (GlcNAc)2 (Man)6 (PP-Dol)1. Dolichyl phosphate D-mannose + G00006 <=> Dolichyl phosphate + G10595 (R06258, EC 2.4.1.258). Catalysed by alpha-1,3-mannosyltransferase: MONBRDRAFT_38469.
9) (GlcNAc)2 (Man)6 (PP-Dol)1 => (GlcNAc)2 (Man)7 (PP-Dol)1. Dolichyl phosphate D-mannose + G10595 <=> Dolichyl phosphate + G10596 (R06259, EC 2.4.1.259). Catalysed by alpha-1,2-mannosyltransferase: MONBRDRAFT_26137.
10) (GlcNAc)2 (Man)7 (PP-Dol)1 => (GlcNAc)2 (Man)8 (PP-Dol)1. Dolichyl phosphate D-mannose + G10596 <=> Dolichyl phosphate + G10597 (R06260, EC 2.4.1.260). Catalysed by alpha-1,6-mannosyltransferase: MONBRDRAFT_31470.
11) (GlcNAc)2 (Man)8 (PP-Dol)1 => (GlcNAc)2 (Man)9 (PP-Dol)1. Dolichyl phosphate D-mannose + G10597 <=> Dolichyl phosphate + G00007 (R06261, EC 2.4.1.261). Catalysed by alpha-1,2-mannosyltransferase: MONBRDRAFT_26137.
12) From the substrate of step 1: Dolichyl phosphate => Dolichyl beta-D-glucosyl phosphate. Reaction R01005. No gene is listed for this step.
13) Dolichyl beta-D-glucosyl phosphate + (GlcNAc)2 (Man)9 (PP-Dol)1 => (Glc)1 (GlcNAc)2 (Man)9 (PP-Dol)1. Reaction R06262. No gene is listed for this step.
14) (Glc)1 (GlcNAc)2 (Man)9 (PP-Dol)1 => (Glc)2 (GlcNAc)2 (Man)9 (PP-Dol)1. Reaction R06263. No gene is listed for this step.
15) (Glc)2 (GlcNAc)2 (Man)9 (PP-Dol)1 => (Glc)3 (GlcNAc)2 (Man)9 (PP-Dol)1. Reaction R06264. No gene is listed for this step.

Reaction sequence 2 (genes listed for only part of it):
1) (Glc)3 (GlcNAc)2 (Man)9 (Asn)1 => (Glc)2 (GlcNAc)2 (Man)9 (Asn)1. Reaction R05979. No gene is listed for this step.
2) (Glc)2 (GlcNAc)2 (Man)9 (Asn)1 => (Glc)1 (GlcNAc)2 (Man)9 (Asn)1. H2O + G00171 <=> D-Glucose + G00010 (R05980, EC 3.2.1.207). Catalysed by mannosyl-oligosaccharide alpha-1,3-glucosidase: MONBRDRAFT_33007.
3) (Glc)1 (GlcNAc)2 (Man)9 (Asn)1 => (GlcNAc)2 (Man)9 (Asn)1. H2O + G00010 <=> D-Glucose + G00011 (R05981, EC 3.2.1.207). Catalysed by mannosyl-oligosaccharide alpha-1,3-glucosidase: MONBRDRAFT_33007.
4) (GlcNAc)2 (Man)9 (Asn)1 => (GlcNAc)2 (Man)8 (Asn)1. H2O + G00011 <=> D-Mannose + G10694 (R06722, EC 3.2.1.209). Catalysed by endoplasmic reticulum Man9GlcNAc2 1,2-alpha-mannosidase: MONBRDRAFT_13888.
5) (GlcNAc)2 (Man)8 (Asn)1 => (GlcNAc)2 (Man)5 (Asn)1. G10694 + 3 H2O <=> G00012 + 3 D-Mannose (R12479, EC 3.2.1.113). Catalysed by mannosyl-oligosaccharide alpha-1,2-mannosidase: MONBRDRAFT_16647.

Further reactions:
  (GlcNAc)6 (Man)3 (Asn)1 => (GlcNAc)7 (Man)3 (Asn)1. UDP-N-acetyl-D-glucosamine + G00021 <=> UDP + G00022 (R05992, EC 2.4.1.201). Catalysed by alpha-1,3-mannosylglycoprotein beta-1,4-N-acetylglucosaminyltransferase C: MONBRDRAFT_30843.
  (Glc)3 (GlcNAc)2 (Man)9 (PP-Dol)1 + Protein asparagine => Dolichyl diphosphate + (Glc)3 (GlcNAc)2 (Man)9 (Asn)1. Protein asparagine + G00008 <=> Dolichyl diphosphate + G00009 (R05976, EC 2.4.99.18). Catalysed by dolichyl-diphosphooligosaccharide---protein glycosyltransferase: MONBRDRAFT_8324.
  Dolichol => Dolichyl phosphate. CTP + Dolichol <=> CDP + Dolichyl phosphate (R01018, EC 2.7.1.108). Catalysed by dolichol kinase: MONBRDRAFT_22886.
  GDP-mannose + Dolichyl phosphate => Dolichyl phosphate D-mannose. GDP-mannose + Dolichyl phosphate <=> GDP + Dolichyl phosphate D-mannose (R01009, EC 2.4.1.83). Catalysed by dolichol-phosphate mannosyltransferase: MONBRDRAFT_11614.
  (GlcNAc)2 (Man)5 (Asn)1 => (GlcNAc)3 (Man)5 (Asn)1. UDP-N-acetyl-D-glucosamine + G00012 <=> UDP + G00013 (R05983, EC 2.4.1.101). Catalysed by alpha-1,3-mannosyl-glycoprotein beta-1,2-N-acetylglucosaminyltransferase: MONBRDRAFT_28515.
  Dolichyl diphosphate => Dolichyl phosphate. Dolichyl diphosphate + H2O <=> Dolichyl phosphate + Orthophosphate (R01004, EC 3.6.1.43). Catalysed by dolichyldiphosphatase: MONBRDRAFT_22862.

Interactions and regulation (reference wiring, genes placed by orthology):
  Key: -> activation, -| inhibition, => induced expression, =| repressed expression, --- binding, -+- dissociation, ..> indirect effect, -/- lost interaction, ... state change.
  MONBRDRAFT_13888 [MAN1B] is linked to MONBRDRAFT_16647 [MAN1A_C] (relation type not given)
  MONBRDRAFT_16647 [MAN1A_C] is linked to MONBRDRAFT_28515 [MGAT1] (relation type not given)

This pathway is N-Glycan biosynthesis - Monosiga brevicollis.
KEGG pathway mbr00510
Class: Metabolism > Glycan biosynthesis and metabolism
